Acetoin degradation in Caenispirillum bisanense

Class: Ketone degradation. Proteins placed by automatic annotation (unreviewed entries).

Other members. Genes: SAMN05421508_106283 (A0A286GPZ8)
